Starch and sucrose metabolism in Rickettsia peacockii (strain Rustic)
Subsystem of Path2Models BMID000000141691, a genome-scale metabolic model of Rickettsia peacockii (strain Rustic). It holds 4 reactions and 2 genes.
The model assigns no subsystems; reactions are grouped by the KEGG pathway of their KEGG reaction, so a group may be only a fragment of its pathway. Arrows are two-way because the pipeline did not curate directions.

1. cellobiose glucohydrolase (MNXR14507_i), EC 3.2.1.21
   H2O + cellobiose <=> 2 beta-D-glucose  (intracellular)
   Genes: RPR_01325
   KEGG R00026

2. 1,4-beta-D-Glucan glucohydrolase (MNXR35780_i), EC 3.2.1.21
   H2O + Cellulose <=> beta-D-glucose + Cellulose  (intracellular)
   Genes: RPR_01325
   KEGG R02887, R06077

3. D-Glucoside glucohydrolase (MNXR59493_i), EC 3.2.1.21
   H2O + D-glucoside <=> a primary alcohol + alpha-D-glucose  (intracellular)
   Genes: RPR_01325
   KEGG R03527

4. UDP-glucose:NAD+ 6-oxidoreductase (MNXR24865_i), EC 1.1.1.22
   H2O + UDP-D-glucose(2-) + 2 NAD(+) <=> 3 H(+) + 2 NADH(2-) + UDP-alpha-D-glucuronate(3-)  (intracellular)
   Genes: RPR_04805
   KEGG R00286